Hexose metabolism in Kitasatospora atroaurantiaca

Class: Carbohydrate metabolism. Proteins placed by automatic annotation (unreviewed entries).

Member: aldose 1-epimerase (EC 5.1.3.3). Genes: FB465_0345 (A0A561EIL1), FB465_1106 (A0A561EKM0)
  alpha-D-glucose = beta-D-glucose [RHEA:10264]
